Organism: Caldilinea aerophila DSM 14535 = NBRC 104270. Proteins placed by automatic annotation (unreviewed entries).

Sub-pathway: 5-amino-6-(D-ribitylamino)uracil from GTP
Step 1 of 4: GTP cyclohydrolase II (EC 3.5.4.25). Genes: ribA (CLDAP_31590, I0I7G1)
  GTP + 4 H2O = 2,5-diamino-6-hydroxy-4-(5-phosphoribosylamino)-pyrimidine + formate + 2 phosphate + 3 H(+) [RHEA:23704]

Pathway: riboflavin biosynthesis (cofactor biosynthesis) in Caldilinea aerophila DSM 14535 = NBRC 104270.
